UMP biosynthesis via salvage pathway in Aspergillus minisclerotigenes

Class: Pyrimidine metabolism. Proteins placed by automatic annotation (unreviewed entries).

Other members. Genes: BDV30DRAFT_231631 (A0A5N6IMI8)
